Pathway: Mismatch repair - Shewanella vesiculosa
KEGG pathway svm03430
Organism: Shewanella vesiculosa (Prokaryotes > Bacteria > other Gammaproteobacteria > Shewanella)
Genes are placed on KEGG's reference pathway by orthology. The organism may not use every step.
Only part of this genome's gene assignments is listed here.
Class: Genetic Information Processing > Replication and repair

Genes
- sbcB (KDH10_001278): exodeoxyribonuclease I [K01141; EC 3.1.11.1]
- dnaN (KDH10_003049): DNA polymerase III subunit beta [K02338; EC 2.7.7.7]
- KDH10_002100: DNA polymerase III subunit chi [K02339; EC 2.7.7.7]
- holA (KDH10_003911): DNA polymerase III subunit delta [K02340; EC 2.7.7.7]
- holB (KDH10_000699): DNA polymerase III subunit delta' [K02341; EC 2.7.7.7]
- KDH10_000792: 3'-5' exonuclease [K02342; EC 2.7.7.7]
- dnaQ (KDH10_001206): DNA polymerase III subunit epsilon [K02342; EC 2.7.7.7]
- KDH10_001351: 3'-5' exonuclease [K02342; EC 2.7.7.7]
- dnaX (KDH10_001365): DNA polymerase III subunit gamma\/tau [K02343; EC 2.7.7.7]
- KDH10_003442: single-stranded DNA-binding protein [K03111]
- mutS (KDH10_001915): DNA mismatch repair protein MutS [K03555]
- mutL (KDH10_003753): DNA mismatch repair endonuclease MutL [K03572]
- mutH (KDH10_004103): DNA mismatch repair endonuclease MutH [K03573]
- xseA (KDH10_001783): exodeoxyribonuclease VII large subunit [K03601; EC 3.1.11.6]
- xseB (KDH10_000141): exodeoxyribonuclease VII small subunit [K03602; EC 3.1.11.6]
- recJ (KDH10_003880): single-stranded-DNA-specific exonuclease RecJ [K07462; EC 3.1.-.-]
